Histidine biosynthesis I

Organism: Aegilops tauschii
Source: Plant Reactome R-ATA-1119509; GO: L-histidine biosynthetic process (GO:0000105)

Inferred computationally, by protein orthology, from the curated rice pathway; names of forms and residue numbers follow that pathway's proteins.

Parent pathway: Amino acid biosynthesis

Steps in order:

Reaction 1: Imidazoleglycerol-phosphate dehydratase
Inputs: D-erythro-imidazole-glycerol-phosphate
Outputs: imidazole acetol-phosphate + H2O
Takes place in: plastid stroma
Catalysed by: LOC109752959, imidazoleglycerol-phosphate dehydratase activity (EC 4.2.1.19)
Where:
  D-erythro-imidazole-glycerol-phosphate = D-erythro-1-(imidazol-4-yl)glycerol 3-phosphate
  imidazole acetol-phosphate = 3-(imidazol-4-yl)-2-oxopropyl dihydrogen phosphate
Followed by: step 2

Reaction 2: Histidinol-phosphate aminotransferase
Inputs: imidazole acetol-phosphate + L-Glu
Outputs: L-histidinol-phosphate + 2OG
Takes place in: plastid stroma
Catalysed by: AET6Gv20696300, L-histidinol-phosphate:2-oxoglutarate transaminase activity (EC 2.6.1.9)
Where:
  L-Glu = L-glutamate(1-)
  2OG = 2-oxoglutarate(2-)
Followed by: step 3

Reaction 3: Histidinol-phosphatase
Inputs: L-histidinol-phosphate + H2O
Outputs: L-histidinol + Pi
Takes place in: plastid stroma
Catalysed by: LOC109768500, histidinol-phosphatase activity (EC 3.1.3.15)
Followed by: step 4

Reaction 4: Histidinol dehydrogenase
Inputs: L-histidinol + NAD+
Outputs: NADH + L-histidinal
Takes place in: plastid stroma
Catalysed by: LOC109744454, histidinol dehydrogenase activity (EC 1.1.1.23)
Followed by: step 5

Reaction 5: Histidinol dehydrogenase
Inputs: NAD+ [plastid stroma] + H2O [plastid stroma] + L-histidinal [plastid stroma]
Outputs: L-His [cytosol] + NADH [plastid stroma]
Catalysed by: LOC109744454 [plastid stroma], histidinol dehydrogenase activity (EC 1.1.1.23)
Where:
  L-His = L-histidine zwitterion

Reaction 6: ATP phosphoribosyltransferase
Inputs: PRPP + ATP
Outputs: phosphoribosyl-ATP + PPi
Takes place in: plastid stroma
Catalysed by: AET4Gv20778000, ATP phosphoribosyltransferase activity (EC 2.4.2.17)
Where:
  PRPP = 5-O-phosphono-alpha-D-ribofuranosyl diphosphate
  phosphoribosyl-ATP = 1-(5-phospho-D-ribosyl)-ATP
Followed by: step 7

Reaction 7: Phosphoribosyl-ATP pyrophosphatase
Inputs: phosphoribosyl-ATP + H2O
Outputs: PPi + phosphoribosyl-AMP
Takes place in: plastid stroma
Catalysed by: LOC109756105, phosphoribosyl-ATP diphosphatase activity (EC 3.6.1.31)
Where:
  phosphoribosyl-AMP = 1-(5-phospho-beta-D-ribosyl)-5'-AMP
Followed by: step 8

Reaction 8: Phosphoribosyl-AMP cyclohydrolase
Inputs: phosphoribosyl-AMP + H2O
Outputs: phosphoribosylformiminoAICAR-phosphate
Takes place in: plastid stroma
Catalysed by: LOC109756105, phosphoribosyl-AMP cyclohydrolase activity (EC 3.5.4.19)
Where:
  phosphoribosylformiminoAICAR-phosphate = 1-(5-phospho-beta-D-ribosyl)-5-[(5-phospho-beta-D-ribosylamino)methylideneamino]imidazole-4-carboxamide

Genes (6): AET4Gv20778000, AET6Gv20696300, LOC109744454, LOC109752959, LOC109756105, LOC109768500